ARF1: predicted functional interactions
Reactome functional interaction network. Organism: Homo sapiens.

- ARF1 has a predicted functional interaction (classifier score) with AP3B1 (0.95), AP3D1 (0.98), AP3S2 (0.89), ARCN1 (0.92), ARF3 (0.96), ARF4 (0.97), ARF5 (0.96), ARFGAP2 (0.94), ARFGAP3 (0.94), ARL1 (0.93), COPB1 (0.97), COPE (0.95), COPG1 (0.96), GGA1 (0.91), RAB11A (0.92), RAB11B (0.92), RAB1A (0.99), RAB1B (0.99), RAB2A (0.91), RAB5C (0.93), RABGEF1 (0.89), SAR1A (0.92), SCYL1 (0.91), SEC22B (0.91), SEC24A (0.89), STX4 (0.89), STX7 (0.89).